Cholesterol biosynthesis in Prolemur simus

Class: Steroid biosynthesis. Proteins placed by automatic annotation (unreviewed entries).

Member: diphosphomevalonate decarboxylase (EC 4.1.1.33). Genes: MVD (A0A8C9DJ19)
  (R)-5-diphosphomevalonate + ATP = isopentenyl diphosphate + ADP + CO2 + phosphate [RHEA:23732]
Member: 7-dehydrocholesterol reductase (EC 1.3.1.21); cholesterol-5,6-oxide hydrolase (EC 3.3.2.11). Genes: DHCR7 (A0A8C9DKR5)
  cholesterol + NADP(+) = 7-dehydrocholesterol + NADPH + H(+) [RHEA:23984]
  7-dehydrodesmosterol + NADPH + H(+) = desmosterol + NADP(+) [RHEA:46740]
  5,6beta-epoxy-5beta-cholestan-3beta-ol + H2O = 5alpha-cholestane-3beta,5,6beta-triol [RHEA:15113]
  5,6alpha-epoxy-5alpha-cholestan-3beta-ol + H2O = 5alpha-cholestane-3beta,5,6beta-triol [RHEA:11964]
Member: Delta(14)-sterol reductase (EC 1.3.1.70). Genes: TM7SF2 (A0A8C8YFP0), LBR (A0A8C8YUE8)
  5alpha-cholest-8,14-dien-3beta-ol + NADPH + H(+) = 5alpha-cholest-8-en-3beta-ol + NADP(+) [RHEA:46456]
  4,4-dimethyl-8,14-cholestadien-3beta-ol + NADPH + H(+) = 4,4-dimethyl-5alpha-cholest-8-en-3beta-ol + NADP(+) [RHEA:46812]
  4,4-dimethyl-5alpha-cholesta-8,24-dien-3beta-ol + NADP(+) = 4,4-dimethyl-5alpha-cholesta-8,14,24-trien-3beta-ol + NADPH + H(+) [RHEA:18561]
Member: Delta(14)-sterol reductase (EC 1.3.1.70). Genes: TM7SF2 (A0A8C8YKC3)
  4,4-dimethyl-8,14-cholestadien-3beta-ol + NADPH + H(+) = 4,4-dimethyl-5alpha-cholest-8-en-3beta-ol + NADP(+) [RHEA:46812]
  4,4-dimethyl-5alpha-cholesta-8,24-dien-3beta-ol + NADP(+) = 4,4-dimethyl-5alpha-cholesta-8,14,24-trien-3beta-ol + NADPH + H(+) [RHEA:18561]
  5alpha-cholest-8,14-dien-3beta-ol + NADPH + H(+) = 5alpha-cholest-8-en-3beta-ol + NADP(+) [RHEA:46456]
